MapMan bin: Lipid metabolism > fatty acid biosynthesis > acetyl-CoA carboxylation
Species: Acer truncatum
Database: MapMan bin assignment (PLAZA 5.0)
Identifier: 5.1.3
Parent bin: Lipid metabolism > fatty acid biosynthesis
Child terms with annotated genes: Lipid metabolism > fatty acid biosynthesis > acetyl-CoA carboxylation > monomeric acetyl-CoA carboxylase (1); Lipid metabolism > fatty acid biosynthesis > acetyl-CoA carboxylation > polymeric acetyl-CoA carboxylase complex (8)

Lipid metabolism > fatty acid biosynthesis > acetyl-CoA carboxylation > monomeric acetyl-CoA carboxylase (1):
- Atru.chr13.1263

Lipid metabolism > fatty acid biosynthesis > acetyl-CoA carboxylation > polymeric acetyl-CoA carboxylase complex (8):
Atru.chr1.3089 Atru.chr12.118 Atru.chr12.1747 Atru.chr13.1539 Atru.chr5.480 Atru.chr5.481 Atru.chr8.2139 Atru.chr8.418
